Cell wall organisation > hemicellulose > arabinogalactan > biosynthesis > beta-1,6-galactosyltransferase
Cenchrus purpureus, MapMan bin assignment (PLAZA 5.0)

Identifier: 21.2.5.1.2
Parent bin: Cell wall organisation > hemicellulose > arabinogalactan > biosynthesis

Genes assigned to this bin (10):
- GWHGAORA005447
- GWHGAORA005491
- GWHGAORA011284
- GWHGAORA011285
- GWHGAORA030855
- GWHGAORA040173
- GWHGAORA042885
- GWHGAORA042886
- GWHGAORA045514
- GWHGAORA062250
